Oxidative phosphorylation in Candidatus Planktophila vernalis

Class: Energy metabolism. Proteins placed by automatic annotation (unreviewed entries).

Member: cytochrome-c oxidase (EC 7.1.1.9). Genes: A7sIIA15_03160 (A0A249KSY5)
  4 Fe(II)-[cytochrome c] + O2 + 8 H(+)(in) = 4 Fe(III)-[cytochrome c] + 2 H2O + 4 H(+)(out) [RHEA:11436]
